Pathway: Biosynthesis of enediyne antibiotics - Gloeobacter morelensis
KEGG pathway gml01059
Organism: Gloeobacter morelensis (Prokaryotes > Bacteria > Cyanobacteriota > Gloeobacter)
Projected from a reference pathway through KEGG orthologs, so not all of it need apply to this organism.
Class: Metabolism > Metabolism of terpenoids and polyketides

Enediyne natural products are potent antitumor antibiotics produced by a variety of Actinomycetes. Enediyne has a unique structure consisting of three building blocks: aromatic, sugar and enediyne core. The enediyne core contains two acetylenic groups conjugated to a double bond in a 9- or 10-membered ring, and it is synthesized by an iterative type I polyketide synthase and other tailoring proteins. The 10-membered enediyne such as calicheamicin also contains an allylic trisulfide group, which acts as a trigger for diradical formation. This diagram shows the biosynthesis of C-1027, maduropeptin, neocarzinostatin, kedarcidin and calicheamicin. Some aromatic moieties are synthesized via iterative type I polyketide synthases, and others are derived from chorismate and aromatic amino acids such as tyrosine and azatyrosine. Finally, the aromatic and sugar building blocks are attached to the enediyne core by acyltransferases, condensation enzymes and glucosyltransferases.

Reactions:
  Malonyl-CoA => 3-Hydroxyhexadeca-4,6,8,10,12,14-hexaenoyl-[acp]. 8 Malonyl-CoA + 7 NADPH + 7 H+ + Acyl-carrier protein <=> 3-Hydroxyhexadeca-4,6,8,10,12,14-hexaenoyl-[acp] + 8 CoA + 8 CO2 + 6 H2O + 7 NADP+ (R11435). Catalysed by enediyne polyketide synthase: ISF26_08925.
  3-Hydroxyhexadeca-4,6,8,10,12,14-hexaenoyl-[acp] => 1,3,5,7,9,11,13-Pentadecaheptaene. 3-Hydroxyhexadeca-4,6,8,10,12,14-hexaenoyl-[acp] <=> 1,3,5,7,9,11,13-Pentadecaheptaene + CO2 + Acyl-carrier protein (R11436). Catalysed by enediyne core biosynthesis thioesterase: ISF26_08920.

Other genes on the map:
  ISF26_08940: DUF1702 family protein [K21160]
  ISF26_08935: CRTAC1 family protein [K21162]
  ISF26_08930: RnfABCDGE type electron transport complex subunit
